Organism: Micrococcus luteus NCTC 2665. Proteins placed by automatic annotation (unreviewed entries).

Sub-pathway: IMP from hypoxanthine
Step 1 of 1: hypoxanthine phosphoribosyltransferase (EC 2.4.2.8). Genes: Mlut_01220 (C5C885)
  IMP + diphosphate = hypoxanthine + 5-phospho-alpha-D-ribose 1-diphosphate [RHEA:17973]
  GMP + diphosphate = guanine + 5-phospho-alpha-D-ribose 1-diphosphate [RHEA:25424]

Pathway: IMP biosynthesis via salvage pathway (purine metabolism) in Micrococcus luteus NCTC 2665.
